A KEGG organism pathway
Organism: Citrobacter farmeri (Prokaryotes > Bacteria > Enterobacteria > Citrobacter)
Projected from a reference pathway through KEGG orthologs, so not all of it need apply to this organism.

## Reactions
* L-Tyrosine <=> 3-(4-Hydroxyphenyl)pyruvate. L-Tyrosine + 2-Oxoglutarate <=> 3-(4-Hydroxyphenyl)pyruvate + L-Glutamate (R00734, EC 2.6.1.1, 2.6.1.57, 2.6.1.9). Catalysed by aspartate aminotransferase: CI104_09135; histidinol-phosphate aminotransferase: CI104_16355; aromatic-amino-acid transaminase: CI104_23330.
* 4-Maleylacetoacetate <=> 4-Fumarylacetoacetate (R03181, EC 5.2.1.2). Catalysed by maleylacetoacetate isomerase: maiA (CI104_16810).
* 2,5-Dihydroxybenzoate => Maleylpyruvate. 2,5-Dihydroxybenzoate + Oxygen <=> Maleylpyruvate (R02656, EC 1.13.11.4). Catalysed by gentisate 1,2-dioxygenase: gtdA (CI104_16820).
* 3-Fumarylpyruvate => Pyruvate + Fumarate. 3-Fumarylpyruvate + H2O <=> Fumarate + Pyruvate (R01085, EC 3.7.1.20). Catalysed by fumarylpyruvate hydrolase: CI104_16815.
* Succinate semialdehyde => Succinate. Succinate semialdehyde + NAD+ + H2O <=> Succinate + NADH + H+ (R00713, EC 1.2.1.16). Catalysed by succinate-semialdehyde dehydrogenase / glutarate-semialdehyde dehydrogenase: gabD (CI104_02520), CI104_19495.
* Succinate semialdehyde => Succinate. Succinate semialdehyde + NADP+ + H2O <=> Succinate + NADPH + H+ (R00714, EC 1.2.1.16, 1.2.1.79). Catalysed by succinate-semialdehyde dehydrogenase / glutarate-semialdehyde dehydrogenase: gabD, CI104_19495.
* 3,4-Dihydroxyphenylethyleneglycol <=> 3,4-Dihydroxymandelaldehyde. 3,4-Dihydroxyphenylethyleneglycol + NAD+ <=> 3,4-Dihydroxymandelaldehyde + NADH + H+ (R04880, EC 1.1.1.1). Catalysed by S-(hydroxymethyl)glutathione dehydrogenase / alcohol dehydrogenase: CI104_13580, CI104_25785, CI104_26390, CI104_27435; acetaldehyde dehydrogenase / alcohol dehydrogenase: CI104_14295; alcohol dehydrogenase, propanol-preferring: CI104_09930; alcohol dehydrogenase: CI104_00750, fucO (CI104_24305), CI104_26350.

Name of this pathway: Tyrosine metabolism - Citrobacter farmeri
KEGG pathway cfar00350
Class: Metabolism > Amino acid metabolism
